MapMan bin: Solute transport > primary active transport > V-type ATPase complex > membrane V0 subcomplex > subunit a
Species: Magnolia biondii
Database: MapMan bin assignment (PLAZA 5.0)
Identifier: 24.1.1.1.1
Parent bin: Solute transport > primary active transport > V-type ATPase complex > membrane V0 subcomplex

Genes assigned to this bin (2):
- MBI14_g31825_MAGBIO
- MBI03_g20465_MAGBIO
